Organism: Solanum lycopersicum
Source: MapMan bin assignment (PLAZA 5.0)

Substrate adaptor of SCF E3 ubiquitin ligase complex (2):
- Solyc01g005300.4
- Solyc07g017750.4

Regulator protein (2):
LOC101258346 LOC101255788

MapMan bin: External stimuli response > light > UV-A/blue light > zeitlupe-mediated photoperception
Identifier: 26.1.2.3
Parent bin: External stimuli response > light > UV-A/blue light
Child terms with annotated genes: External stimuli response > light > UV-A/blue light > zeitlupe-mediated photoperception > substrate adaptor of SCF E3 ubiquitin ligase complex (ADO) (2); External stimuli response > light > UV-A/blue light > zeitlupe-mediated photoperception > regulator protein (GIGANTEA) (2)
